Receptor: Cd248
Organism: Rattus norvegicus

Ligands in cell-cell communication lists:
1. Fn1 (Fibronectin): listed by ConnectomeDB2025; inferred from the human pair; PMID 17986615
2. Mmrn2: listed by ConnectomeDB2025; inferred from the human pair; PMID 28671670